Cell cycle organisation > mitosis and meiosis > chromosome segregation > centromere assembly and maintenance
Prasinoderma coloniale, MapMan bin assignment (PLAZA 5.0)

Identifier: 13.3.2.2
Parent bin: Cell cycle organisation > mitosis and meiosis > chromosome segregation
Child terms with annotated genes: Cell cycle organisation > mitosis and meiosis > chromosome segregation > centromere assembly and maintenance > centromere maintenance factor (GIP) (1); Cell cycle organisation > mitosis and meiosis > chromosome segregation > centromere assembly and maintenance > histone H3 variant (CENH3) (1)

Cell cycle organisation > mitosis and meiosis > chromosome segregation > centromere assembly and maintenance > centromere maintenance factor (GIP) (1):
PRCOL_00005147

Cell cycle organisation > mitosis and meiosis > chromosome segregation > centromere assembly and maintenance > histone H3 variant (CENH3) (1):
PRCOL_00004986
